Pyrroloquinoline quinone biosynthesis in Psychrobacter immobilis

Class: Cofactor biosynthesis. Proteins placed by automatic annotation (unreviewed entries).

Member: pyrroloquinoline-quinone synthase (EC 1.3.3.11). Genes: pqqC (C8D84_10279, A0A2V2AAA2)
  6-(2-amino-2-carboxyethyl)-7,8-dioxo-1,2,3,4,7,8-hexahydroquinoline-2,4-dicarboxylate + 3 O2 = pyrroloquinoline quinone + 2 H2O2 + 2 H2O + H(+) [RHEA:10692]
Member: PqqA peptide cyclase (EC 1.21.98.4). Genes: pqqE (C8D84_10277, A0A2V2A5A9)
  [PQQ precursor protein] + S-adenosyl-L-methionine = E-Y cross-linked-[PQQ precursor protein] + 5'-deoxyadenosine + L-methionine + H(+) [RHEA:56836]
Other members. Genes: pqqD (C8D84_10278, A0A2V1ZYY6), pqqB (C8D84_10280, A0A2V2A5D1)
